# Citrate cycle (TCA cycle) - Prevotella scopos
KEGG pathway pscj00020
Organism: Prevotella scopos (Prokaryotes > Bacteria > Bacteroidota > Prevotella)
Derived from the reference map by orthology, which does not show that the pathway is active here.
Class: Metabolism > Carbohydrate metabolism

The citrate cycle (TCA cycle, Krebs cycle) is an important aerobic pathway for the final steps of the oxidation of carbohydrates and fatty acids. The cycle starts with acetyl-CoA, the activated form of acetate, derived from glycolysis and pyruvate oxidation for carbohydrates and from beta oxidation of fatty acids. The two-carbon acetyl group in acetyl-CoA is transferred to the four-carbon compound of oxaloacetate to form the six-carbon compound of citrate. In a series of reactions two carbons in citrate are oxidized to CO2 and the reaction pathway supplies NADH for use in the oxidative phosphorylation and other metabolic processes. The pathway also supplies important precursor metabolites including 2-oxoglutarate. At the end of the cycle the remaining four-carbon part is transformed back to oxaloacetate. According to the genome sequence data, many organisms seem to lack genes for the full cycle, but contain genes for specific segments.

Citrate cycle, second carbon oxidation, 2-oxoglutarate => oxaloacetate (module M00011, complete in this genome):
1) 2-Oxoglutarate + Enzyme N6-(lipoyl)lysine => [Dihydrolipoyllysine-residue succinyltransferase] S-succinyldihydrolipoyllysine. Reaction R00621 then R03316 or R01700. No gene is listed for this step.
2) [Dihydrolipoyllysine-residue succinyltransferase] S-succinyldihydrolipoyllysine <=> Succinyl-CoA + Enzyme N6-(dihydrolipoyl)lysine. Reaction R02570. No gene is listed for this step.
3) Enzyme N6-(dihydrolipoyl)lysine <=> Enzyme N6-(lipoyl)lysine. Enzyme N6-(dihydrolipoyl)lysine + NAD+ <=> Enzyme N6-(lipoyl)lysine + NADH + H+ (R07618, EC 1.8.1.4). Catalysed by dihydrolipoyl dehydrogenase: lpdA (J4856_01720).
Alternative to steps 1-2: 2-Oxoglutarate <=> Succinyl-CoA. 2 Reduced ferredoxin + Succinyl-CoA + CO2 + 2 H+ <=> 2 Oxidized ferredoxin + 2-Oxoglutarate + CoA (R01197, EC 1.2.7.11, 1.2.7.3). Catalysed by 2-oxoglutarate/2-oxoacid ferredoxin oxidoreductase subunit alpha: J4856_09895, J4856_12470; 2-oxoglutarate/2-oxoacid ferredoxin oxidoreductase subunit beta: J4856_09890, J4856_12465; 2-oxoglutarate ferredoxin oxidoreductase subunit delta: J4856_09900; 2-oxoglutarate ferredoxin oxidoreductase subunit gamma: J4856_09885.
4) Succinyl-CoA <=> Succinate. ATP + Succinate + CoA <=> ADP + Orthophosphate + Succinyl-CoA (R00405, EC 6.2.1.5). Catalysed by succinyl-CoA synthetase alpha subunit: sucD (J4856_08735); succinyl-CoA synthetase beta subunit: sucC (J4856_08740).
5) Succinate <=> Fumarate. Quinone + Succinate <=> Hydroquinone + Fumarate (R02164, EC 1.3.5.1). Catalysed by succinate dehydrogenase flavoprotein subunit: J4856_05480; succinate dehydrogenase iron-sulfur subunit: J4856_05490; succinate dehydrogenase cytochrome b subunit: J4856_05475.
6) Fumarate <=> (S)-Malate. (S)-Malate <=> Fumarate + H2O (R01082, EC 4.2.1.2). Catalysed by fumarate hydratase, class I: J4856_03580.
7) (S)-Malate <=> Oxaloacetate. (S)-Malate + NAD+ <=> Oxaloacetate + NADH + H+ (R00342, EC 1.1.1.37). Catalysed by malate dehydrogenase: J4856_06710.

Further reactions:
Pyruvate <=> Acetyl-CoA. 2 Reduced ferredoxin + Acetyl-CoA + CO2 + 2 H+ <=> 2 Oxidized ferredoxin + Pyruvate + CoA (R01196, EC 1.2.7.1, 1.2.7.11). Catalysed by 2-oxoglutarate/2-oxoacid ferredoxin oxidoreductase subunit alpha: J4856_09895, J4856_12470; 2-oxoglutarate/2-oxoacid ferredoxin oxidoreductase subunit beta: J4856_09890, J4856_12465; pyruvate-ferredoxin/flavodoxin oxidoreductase: nifJ (J4856_08055).
Oxaloacetate => Phosphoenolpyruvate. ATP + Oxaloacetate <=> ADP + Phosphoenolpyruvate + CO2 (R00341, EC 4.1.1.49). Catalysed by phosphoenolpyruvate carboxykinase (ATP): pckA (J4856_12390).
Pyruvate => Oxaloacetate. ATP + Pyruvate + HCO3- <=> ADP + Orthophosphate + Oxaloacetate (R00344, EC 6.4.1.1). Catalysed by pyruvate carboxylase subunit B: J4856_01090.

Compounds on the reference map, across all species:
Pyruvate; Acetyl-CoA; 2-Oxoglutarate; Oxaloacetate; Succinate; Thiamin diphosphate; Phosphoenolpyruvate; Succinyl-CoA; Fumarate; (S)-Malate; Citrate; Isocitrate; cis-Aconitate; 2-(alpha-Hydroxyethyl)thiamine diphosphate; Oxalosuccinate; 3-Carboxy-1-hydroxypropyl-ThPP; Enzyme N6-(lipoyl)lysine; Enzyme N6-(dihydrolipoyl)lysine; [Dihydrolipoyllysine-residue succinyltransferase] S-succinyldihydrolipoyllysine; [Dihydrolipoyllysine-residue acetyltransferase] S-acetyldihydrolipoyllysine

Modules complete in this genome:
Citrate cycle, second carbon oxidation, 2-oxoglutarate => oxaloacetate (M00011)
Pyruvate oxidation, pyruvate => acetyl-CoA (M00307)

Related pathways:
Glycolysis / Gluconeogenesis; Fatty acid biosynthesis; Oxidative phosphorylation; Arginine biosynthesis; Alanine, aspartate and glutamate metabolism; Valine, leucine and isoleucine degradation; Tyrosine metabolism; D-Amino acid metabolism; Glyoxylate and dicarboxylate metabolism
